L-histidine degradation into L-glutamate in Tropilaelaps mercedesae

Class: Amino-acid degradation. Proteins placed by automatic annotation (unreviewed entries).

Sub-pathway: N-formimidoyl-L-glutamate from L-histidine
Step 1 of 3: histidine ammonia-lyase (EC 4.3.1.3). Genes: BIW11_12906 (A0A1V9X4Z8)
  L-histidine = trans-urocanate + NH4(+) [RHEA:21232]

Not placed at a step:
Other members. Genes: BIW11_04128 (A0A1V9XAL2), BIW11_05675 (A0A1V9Y1B7)
